One subsystem of Hydrogenophaga_aromaticivorans_glc_nh3 (FreilichLab/Supplementary_methanogenesis), a genome-scale metabolic model of Hydrogenophaga aromaticivorans: 10 reactions and 14 genes.
The model file names no subsystems; reactions are grouped by the subsystem or pathway that their identifiers have in BiGG, VMH, KEGG or MetaCyc, so a group may be only a fragment of its pathway.

reaction | equation | compartment | EC | gene rule | PMID
ATP:D-Gluconate 6-phosphotransferase | GLCN + ATP <=> 6-Phospho-D-gluconate + ADP | cytosol_0 | 2.7.1.12 | fig_6666666_941697_peg_5186 | -
6 Phospho D gluconate hydro lyase2 dehydro 3 deoxy 6 phospho D gluconate forming | 6-Phospho-D-gluconate => H2O + 2-Keto-3-deoxy-6-phosphogluconate | cytosol_0 | 4.2.1.12 | fig_6666666_941697_peg_5237 | -
2 dehydro 3 deoxy D gluconate 6 phosphate D glyceraldehyde 3 phosphate lyase | 2-Keto-3-deoxy-6-phosphogluconate <=> Glyceraldehyde3-phosphate + Pyruvate | cytosol_0 | 4.1.2.-, 4.1.2.14 | fig_6666666_941697_peg_5236 | -
sedoheptulose 7 phosphate D glyceraldehyde 3 phosphate glyceronetransferase | Sedoheptulose7-phosphate + Glyceraldehyde3-phosphate <=> D-fructose-6-phosphate + D-Erythrose4-phosphate | cytosol_0 | 2.2.1.2 | fig_6666666_941697_peg_506 | -
Sedoheptulose 7 phosphate D glyceraldehyde 3 phosphate glycolaldehyde transferase | Sedoheptulose7-phosphate + Glyceraldehyde3-phosphate <=> ribose-5-phosphate + D-Xylulose5-phosphate | cytosol_0 | 2.2.1.1 | fig_6666666_941697_peg_3374 or fig_6666666_941697_peg_2086 or fig_6666666_941697_peg_2763 or fig_6666666_941697_peg_2762 | -
Reaction Added from: gene association: original name:D-ribose-5-phosphate aldose-ketose-isomerase added from:Rhodoferax_SEED_model | ribose-5-phosphate <=> D-Ribulose5-phosphate | cytosol_0 | 5.3.1.6 | - | -
D-Ribulose-5-phosphate 3-epimerase | D-Ribulose5-phosphate <=> D-Xylulose5-phosphate | cytosol_0 | 5.1.3.1 | fig_6666666_941697_peg_2083 or fig_6666666_941697_peg_286 or fig_6666666_941697_peg_4583 | -
ATP D ribose 5 phosphate diphosphotransferase | ribose-5-phosphate + ATP <=> AMP + PRPP | cytosol_0 | 2.7.6.1 | fig_6666666_941697_peg_4823 | -
beta-D-Glucose-6-phosphate:NADP+ 1-oxoreductase | NADP + beta-D-Glucose 6-phosphate <=> H+ + 6-phospho-D-glucono-1-5-lactone + NADPH | cytosol_0 | 1.1.1.49 | fig_6666666_941697_peg_5239 | -
6-Phospho-D-glucono-1,5-lactone lactonohydrolase | 6-phospho-D-glucono-1-5-lactone + H2O => H+ + 6-Phospho-D-gluconate | cytosol_0 | 3.1.1.31 | fig_6666666_941697_peg_5238 | -

Genes: fig_6666666_941697_peg_5186, fig_6666666_941697_peg_5239, fig_6666666_941697_peg_2083, fig_6666666_941697_peg_286, fig_6666666_941697_peg_4583, fig_6666666_941697_peg_506, fig_6666666_941697_peg_5238, fig_6666666_941697_peg_3374, fig_6666666_941697_peg_2086, fig_6666666_941697_peg_2763, fig_6666666_941697_peg_2762, fig_6666666_941697_peg_5236, fig_6666666_941697_peg_5237, fig_6666666_941697_peg_4823

Subsystem: Pentose phosphate pathway